# Vesicle trafficking > exocytic trafficking > exocytosis regulation > Exocyst-associated SCD complex > component SCD1

Organism: Lactuca sativa
Source: MapMan bin assignment (PLAZA 5.0)

Genes assigned to this bin (1):
- Lsat_1_v5_gn_8_146581

Identifier: 22.5.2.1.1
Parent bin: Vesicle trafficking > exocytic trafficking > exocytosis regulation > Exocyst-associated SCD complex
